Phenylpropanoid biosynthesis in Entamoeba dispar (strain ATCC PRA-260 / SAW760)
Subsystem of Path2Models BMID000000140639, a genome-scale metabolic model of Entamoeba dispar (strain ATCC PRA-260 / SAW760). It holds 1 reaction and 1 gene.
The model assigns no subsystems; reactions are grouped by the KEGG pathway of their KEGG reaction, so a group may be only a fragment of its pathway. Arrows are two-way because the pipeline did not curate directions.

- H2O + cis-beta-D-glucosyl-2-hydroxycinnamate ⇌ cis-2-coumarate + D-glucopyranose in the intracellular. beta-D-Glucosyl-2-coumarinate glucohydrolase (EC 3.2.1.21), encoded by EDI_195350.